# Protein biosynthesis > translation elongation > eEF2 mRNA-translocation factor activity > regulatory eEF2 diphthamide-modification > diphthamide biosynthesis chaperone (DPH3)

Organism: Erigeron canadensis
Source: MapMan bin assignment (PLAZA 5.0)

Genes assigned to this bin (2):
- ECA236G0052
- ECA248G0512

Identifier: 17.5.2.2.3
Parent bin: Protein biosynthesis > translation elongation > eEF2 mRNA-translocation factor activity > regulatory eEF2 diphthamide-modification
